Path2Models BMID000000140432: Pentose phosphate pathway
Organism: Geobacillus kaustophilus (strain HTA426)
25 reactions and 39 genes.
The model assigns no subsystems; reactions are grouped by the KEGG pathway of their KEGG reaction, so a group may be only a fragment of its pathway. Arrows are two-way because the pipeline did not curate directions.

1. D-fructose-1,6-bisphosphate D-glyceraldehyde-3-phosphate-lyase (glycerone-phosphate-forming), EC 4.1.2.13
   D-fructofuranose 1,6-bisphosphate(4-) <-> D-glyceraldehyde 3-phosphate + glycerone phosphate  (intracellular)
   Genes: GK1886 or GK3386 or MetaCyc_GJO7_1974_MONOMER or MetaCyc_GJO7_3499_MONOMER
   KEGG R01068, R01070

2. 2-dehydro-3-deoxy-D-gluconate-6-phosphate D-glyceraldehyde-3-phosphate-lyase, EC 4.1.2.-, 4.1.2.14
   pyruvate + D-glyceraldehyde 3-phosphate <-> 2-dehydro-3-deoxy-6-phosphonato-D-gluconate(3-)  (intracellular)
   Genes: GK1956 or MetaCyc_GJO7_2044_MONOMER
   KEGG R05605

3. ATP:2-dehydro-3-deoxy-D-gluconate 6-phosphotransferase, EC 2.7.1.45
   H(+) + 2-dehydro-3-deoxy-6-phosphonato-D-gluconate(3-) + ADP <-> ATP + 2-dehydro-3-deoxy-D-gluconate  (intracellular)
   Genes: GK1957 or MetaCyc_GJO7_2045_MONOMER
   KEGG R01541

4. 6-Phospho-D-gluconate hydro-lyase(2-dehydro-3-deoxy-6-phospho-D-gluconate-forming), EC 4.2.1.12
   H2O + 2-dehydro-3-deoxy-6-phosphonato-D-gluconate(3-) <-> 6-phosphonatooxy-D-gluconate  (intracellular)
   Genes: MetaCyc_GJO7_2134_MONOMER
   KEGG R02036

5. 6-phospho-D-gluconate:NADP+ 2-oxidoreductase (decarboxylating), EC 1.1.1.-, 1.1.1.44
   CO(2) + D-ribulose 5-phosphate(2-) + NADPH <-> 6-phosphonatooxy-D-gluconate + NADP(+)  (intracellular)
   Genes: GK2344 or MetaCyc_GJO7_2439_MONOMER
   KEGG R01528

6. ATP:D-Gluconate 6-phosphotransferase, EC 2.7.1.12
   H(+) + 6-phosphonatooxy-D-gluconate + ADP <-> ATP + D-gluconate  (intracellular)
   Genes: GK1941 or MetaCyc_GJO7_2029_MONOMER
   KEGG R01737

7. 6-Phospho-D-glucono-1,5-lactone lactonohydrolase, EC 3.1.1.31
   H2O + 6-O-phosphono-D-glucono-1,5-lactone <-> H(+) + 6-phosphonatooxy-D-gluconate  (intracellular)
   Genes: MetaCyc_GJO7_2429_MONOMER
   KEGG R02035

8. D-glucose-6-phosphate:NADP+ 1-oxidoreductase, EC 1.1.1.49
   H(+) + 6-O-phosphono-D-glucono-1,5-lactone + NADPH <-> NADP(+) + beta-D-glucose 6-phosphate(2-)  (intracellular)
   Genes: GK2334 or MetaCyc_GJO7_2429_MONOMER
   KEGG R00835, R02736

9. alpha-D-Glucose 6-phosphate ketol-isomerase, EC 5.1.3.15, 5.3.1.9
   alpha-D-glucose 6-phosphate(2-) <-> beta-D-glucose 6-phosphate(2-)  (intracellular)
   Genes: GK2924
   KEGG R02739

10. 2-deoxy-D-ribose-5-phosphate acetaldehyde-lyase (D-glyceraldehyde-3-phosphate-forming), EC 4.1.2.4
   D-glyceraldehyde 3-phosphate + acetaldehyde <-> 2-deoxy-D-ribofuranose 5-phosphate(2-)  (intracellular)
   Genes: GK2499 or MetaCyc_GJO7_2594_MONOMER
   KEGG R01066

11. R02750, EC 2.7.1.15
   H(+) + 2-deoxy-D-ribofuranose 5-phosphate(2-) + ADP <-> ATP + Deoxyribose  (intracellular)
   Genes: GK3230
   KEGG R02750

12. 2-deoxy-D-ribose 1-phosphate 1,5-phosphomutase, EC 5.4.2.7
   2-deoxy-alpha-D-ribose 1-phosphate(2-) <-> 2-deoxy-D-ribofuranose 5-phosphate(2-)  (intracellular)
   Genes: GK2314 or MetaCyc_GJO7_2409_MONOMER
   KEGG R02749

13. Sedoheptulose-7-phosphate:D-glyceraldehyde-3-phosphate glycolaldehyde transferase, EC 2.2.1.1
   sedoheptulose 7-phosphate(2-) + D-glyceraldehyde 3-phosphate <-> D-xylulose 5-phosphate(2-) + D-ribose 5-phosphate  (intracellular)
   Genes: GK1332 or MetaCyc_GJO7_1407_MONOMER
   KEGG R01641

14. ATP:D-ribose-5-phosphate diphosphotransferase, EC 2.7.6.1
   H(+) + AMP + 5-phosphoribosyl diphosphate <-> ATP + D-ribose 5-phosphate  (intracellular)
   Genes: GK0044 or MetaCyc_GJO7_54_MONOMER
   KEGG R01049

15. D-Ribose 1,5-phosphomutase, EC 5.4.2.2, 5.4.2.7
   alpha-D-ribose 1-phosphate(2-) <-> D-ribose 5-phosphate  (intracellular)
   Genes: GK2314 or GK0363 or GK0570 or GK3297 or MetaCyc_GJO7_2409_MONOMER
   KEGG R01057

16. ATP:D-ribose 5-phosphotransferase, EC 2.7.1.15
   H(+) + ADP + D-ribose 5-phosphate <-> ATP + beta-D-ribose  (intracellular)
   Genes: GK3230
   KEGG R01051

17. D-ribose-5-phosphate aldose-ketose-isomerase, EC 5.3.1.20, 5.3.1.6
   D-ribulose 5-phosphate(2-) <-> D-ribose 5-phosphate  (intracellular)
   Genes: GK3371 or MetaCyc_GJO7_3484_MONOMER
   KEGG R01056

18. D-Ribulose-5-phosphate 3-epimerase, EC 5.1.3.1
   D-xylulose 5-phosphate(2-) <-> D-ribulose 5-phosphate(2-)  (intracellular)
   Genes: GK1178 or MetaCyc_GJO7_1253_MONOMER
   KEGG R01529

19. D-Fructose 6-phosphate:D-glyceraldehyde-3-phosphate glycolaldehyde transferase, EC 2.2.1.1
   D-xylulose 5-phosphate(2-) + D-erythrose 4-phosphate(2-) <-> D-glyceraldehyde 3-phosphate + beta-D-fructofuranose 6-phosphate(2-)  (intracellular)
   Genes: GK1332 or MetaCyc_GJO7_1407_MONOMER
   KEGG R01067, R01830

20. sedoheptulose-7-phosphate:D-glyceraldehyde-3-phosphate glyceronetransferase, EC 2.2.1.2
   D-erythrose 4-phosphate(2-) + beta-D-fructofuranose 6-phosphate(2-) <-> sedoheptulose 7-phosphate(2-) + D-glyceraldehyde 3-phosphate  (intracellular)
   Genes: GK3385 or MetaCyc_GJO7_3498_MONOMER
   KEGG R01827, R08575

21. D-Xylulose 5-phosphate D-glyceraldehyde-3-phosphate-lyase (adding phosphate; acetyl-phosphate-forming), EC 4.1.2.22, 4.1.2.9
   H2O + acetyl phosphate(2-) + D-glyceraldehyde 3-phosphate <-> D-xylulose 5-phosphate(2-) + phosphate  (intracellular)
   KEGG R01621

22. ATP:D-fructose-6-phosphate 1-phosphotransferase, EC 2.7.1.11
   H(+) + D-fructofuranose 1,6-bisphosphate(4-) + ADP <-> ATP + beta-D-fructofuranose 6-phosphate(2-)  (intracellular)
   Genes: GK2740 or GK3383 or MetaCyc_GJO7_2835_MONOMER
   KEGG R00756, R04779

23. D-Fructose-1,6-bisphosphate 1-phosphohydrolase, EC 3.1.3.11
   H2O + D-fructofuranose 1,6-bisphosphate(4-) <-> beta-D-fructofuranose 6-phosphate(2-) + phosphate  (intracellular)
   Genes: GK3383 or GK2740 or MetaCyc_GJO7_3496_MONOMER
   KEGG R00762, R04780

24. alpha-D-Glucose 6-phosphate ketol-isomerase, EC 5.3.1.9
   beta-D-fructofuranose 6-phosphate(2-) <-> alpha-D-glucose 6-phosphate(2-)  (intracellular)
   Genes: GK2924 or MetaCyc_GJO7_3036_MONOMER
   KEGG R02740

25. ADP:D-fructose-6-phosphate 1-phosphotransferase, EC 2.7.1.146
   H(+) + AMP + D-fructofuranose 1,6-bisphosphate(4-) <-> ADP + beta-D-fructofuranose 6-phosphate(2-)  (intracellular)
   Genes: GK2740 or GK3383
   KEGG R05805, R09084